Pyruvate metabolism in Paeniclostridium sordellii R32462
Subsystem of AGORA2 Paeniclostridium sordellii R32462, a genome-scale metabolic model of Paeniclostridium sordellii R32462, version 2.01. It holds 18 reactions and 21 genes.
Reactions are grouped by the subsystem they have in other AGORA2 strains.

- Aminoacetaldehyde + H2O + NAD+ <-> Glycine + 2 H+ + NADH in the cytoplasm. aldehyde dehydrogenase (aminoacetaldehyde, nad[c]) (EC 1.2.1.3), encoded by Paeniclostridium_sordellii_R32462__.RAST.CDS.1901.
- Acetaldehyde + CoA + NAD+ <-> Acetyl-CoA + H+ + NADH in the cytoplasm. acetaldehyde dehydrogenase (acetylating) (EC 1.2.1.10), encoded by Paeniclostridium_sordellii_R32462__.RAST.CDS.2849.
- Acetyl-CoA + Carboxybiotin-carboxyl-carrier protein -> Holocarboxylase (biotin covalent bound to Lys residue of apoC) + Malonyl-CoA in the cytoplasm. Acetyl-CoA:carbon-dioxide ligase (ADP-forming) (EC 6.4.1.2), encoded by (Paeniclostridium_sordellii_R32462__.RAST.CDS.1435 or Paeniclostridium_sordellii_R32462__.RAST.CDS.913) and (Paeniclostridium_sordellii_R32462__.RAST.CDS.1435 or Paeniclostridium_sordellii_R32462__.RAST.CDS.912).
- Acetyl-CoA + CO2 + Reduced ferredoxin <-> CoA + Oxidized ferredoxin + H+ + Pyruvate in the cytoplasm. Pyruvate-flavodoxin oxidoreductase (EC 1.2.7.-) (EC 1.2.7.1), encoded by Paeniclostridium_sordellii_R32462__.RAST.CDS.2578 or Paeniclostridium_sordellii_R32462__.RAST.CDS.2201.
- D-lactate + NAD+ <-> H+ + NADH + Pyruvate in the cytoplasm. D-Lactate Dehydrogenase (EC 1.1.1.28), encoded by Paeniclostridium_sordellii_R32462__.RAST.CDS.2862.
- CoA + Pyruvate -> Acetyl-CoA + Formate in the cytoplasm. pyruvate formate lyase (EC 2.3.1.54), encoded by Paeniclostridium_sordellii_R32462__.RAST.CDS.2947 or Paeniclostridium_sordellii_R32462__.RAST.CDS.376 or Paeniclostridium_sordellii_R32462__.RAST.CDS.1525 or Paeniclostridium_sordellii_R32462__.RAST.CDS.2946 or Paeniclostridium_sordellii_R32462__.RAST.CDS.375.
- Acetyl-CoA + phosphate <-> Acetyl phosphate + CoA in the cytoplasm. phosphotransacetylase (EC 2.3.1.8), no gene assigned.
- Acetate + ATP <-> Acetyl phosphate + ADP in the cytoplasm. acetate kinase (EC 2.7.2.1), encoded by Paeniclostridium_sordellii_R32462__.RAST.CDS.2493.
- D-Glyceraldehyde + H+ + NADH <-> Glycerol + NAD+ in the cytoplasm. alcohol dehydrogenase (glycerol) (EC 1.1.1.1), encoded by Paeniclostridium_sordellii_R32462__.RAST.CDS.579 or Paeniclostridium_sordellii_R32462__.RAST.CDS.2849.
- butanol + NAD+ <-> Butanal + H+ + NADH in the cytoplasm. alcohol dehydrogenase (butanol) (EC 1.1.1.-), encoded by Paeniclostridium_sordellii_R32462__.RAST.CDS.1164 and unknown gene.
- 2 Ferricytochrome c + D-lactate -> 2 Ferrocytochrome C + 2 H+ + Pyruvate in the cytoplasm. D-Lactate dehydrogenase irreversible (EC 1.1.2.4, 1.1.2.5), encoded by Paeniclostridium_sordellii_R32462__.RAST.CDS.2862.
- D-lactate + Ubiquinone-8 -> Pyruvate + Ubiquinol-8 in the cytoplasm. D-lactate dehydrogenase (EC 1.1.2.4), encoded by Paeniclostridium_sordellii_R32462__.RAST.CDS.2862.
- 2 Ferricytochrome c + L-lactate -> 2 Ferrocytochrome C + 2 H+ + Pyruvate in the cytoplasm. L-Lactate dehydrogenase, irreversible, encoded by Paeniclostridium_sordellii_R32462__.RAST.CDS.2650 or Paeniclostridium_sordellii_R32462__.RAST.CDS.783.
- L-lactate + Ubiquinone-8 -> Pyruvate + Ubiquinol-8 in the cytoplasm. L-Lactate dehydrogenase (ubiquinone) (EC 1.1.2.3), encoded by Paeniclostridium_sordellii_R32462__.RAST.CDS.783 or Paeniclostridium_sordellii_R32462__.RAST.CDS.2650.
- L-lactate + Menaquinone 8 -> Menaquinol 8 + Pyruvate in the cytoplasm. L-Lactate dehydrogenase (menaquinone) (EC 1.1.2.3), encoded by Paeniclostridium_sordellii_R32462__.RAST.CDS.783 or Paeniclostridium_sordellii_R32462__.RAST.CDS.2650.
- L-malate + NADP+ -> CO2 + NADPH + Pyruvate in the cytoplasm. Malic Enzyme (NADP) (EC 1.1.1.40), encoded by Paeniclostridium_sordellii_R32462__.RAST.CDS.3347.
- Dihydroxyacetone phosphate -> methylglyoxal + phosphate in the cytoplasm. Methylglyoxal Synthase (EC 4.2.3.3), encoded by Paeniclostridium_sordellii_R32462__.RAST.CDS.2175.
- Reduced glutathione + methylglyoxal -> (R)-S-lactoylglutathionate(1-) in the cytoplasm. Lactoylglutathione Lyase (EC 4.4.1.5), encoded by Paeniclostridium_sordellii_R32462__.RAST.CDS.268.

Genes: Paeniclostridium_sordellii_R32462__.RAST.CDS.1901, Paeniclostridium_sordellii_R32462__.RAST.CDS.2849, Paeniclostridium_sordellii_R32462__.RAST.CDS.1435, Paeniclostridium_sordellii_R32462__.RAST.CDS.913, Paeniclostridium_sordellii_R32462__.RAST.CDS.912, Paeniclostridium_sordellii_R32462__.RAST.CDS.2493, Paeniclostridium_sordellii_R32462__.RAST.CDS.579, Paeniclostridium_sordellii_R32462__.RAST.CDS.1164, Paeniclostridium_sordellii_R32462__.RAST.CDS.2862, Paeniclostridium_sordellii_R32462__.RAST.CDS.268, Paeniclostridium_sordellii_R32462__.RAST.CDS.2650, Paeniclostridium_sordellii_R32462__.RAST.CDS.783, Paeniclostridium_sordellii_R32462__.RAST.CDS.3347, Paeniclostridium_sordellii_R32462__.RAST.CDS.2175, Paeniclostridium_sordellii_R32462__.RAST.CDS.2947, Paeniclostridium_sordellii_R32462__.RAST.CDS.376, Paeniclostridium_sordellii_R32462__.RAST.CDS.1525, Paeniclostridium_sordellii_R32462__.RAST.CDS.2946, Paeniclostridium_sordellii_R32462__.RAST.CDS.375, Paeniclostridium_sordellii_R32462__.RAST.CDS.2578, Paeniclostridium_sordellii_R32462__.RAST.CDS.2201